Guanine degradation in Photobacterium damselae subsp. damselae CIP 102761

Class: Purine metabolism. Proteins placed by automatic annotation (unreviewed entries).

Sub-pathway: xanthine from guanine
Step 1 of 1: guanine deaminase (EC 3.5.4.3). Genes: VDA_000027 (D0Z5C0)
  guanine + H2O + H(+) = xanthine + NH4(+) [RHEA:14665]
